Organism: Arthrobacter mobilis. Proteins placed by automatic annotation (unreviewed entries).

Member: purine-nucleoside phosphorylase (EC 2.4.2.1). Genes: HGG74_02170 (A0A7X6HCF7)
  a purine 2'-deoxy-D-ribonucleoside + phosphate = a purine nucleobase + 2-deoxy-alpha-D-ribose 1-phosphate [RHEA:36431]

Pathway: purine nucleoside salvage (purine metabolism) in Arthrobacter mobilis.
